Organism: Streptomyces spectabilis. Proteins placed by automatic annotation (unreviewed entries).

Member: anhydro-N-acetylmuramic acid kinase (EC 2.7.1.170). Genes: anmK (FHS40_006255, A0A5P2XJ14)
  1,6-anhydro-N-acetyl-beta-muramate + ATP + H2O = N-acetyl-D-muramate 6-phosphate + ADP + H(+) [RHEA:24952]

Pathway: peptidoglycan recycling (cell wall biogenesis) in Streptomyces spectabilis.
